A KEGG organism pathway
Organism: Cucumis melo (muskmelon) (Eukaryotes > Plants > Eudicots > Cucumber family)
The steps and any description are KEGG's general ones. This genome's genes are matched to them by orthology.

## Reaction sequence 1
(1) D-Fructose 6-phosphate => D-Mannose 6-phosphate. D-Mannose 6-phosphate <=> D-Fructose 6-phosphate (R00772, EC 5.3.1.8). Catalysed by mannose-6-phosphate isomerase: 103482535, 103496801.
(2) D-Mannose 6-phosphate <=> D-Mannose 1-phosphate (R01818, EC 5.4.2.8). Catalysed by phosphomannomutase: 103502563.
(3) D-Mannose 1-phosphate => GDP-mannose. GTP + D-Mannose 1-phosphate <=> Diphosphate + GDP-mannose (R00885, EC 2.7.7.13). Catalysed by mannose-1-phosphate guanylyltransferase: 103485527, 103487048, 103493943.
(4) GDP-mannose <=> GDP-L-galactose (R00889, EC 5.1.3.18). Catalysed by GDP-D-mannose 3', 5'-epimerase: 103495988.
(5) GDP-L-galactose => beta-L-Galactose 1-phosphate. GDP-L-galactose + D-Mannose 1-phosphate <=> beta-L-Galactose 1-phosphate + GDP-mannose (R07678, EC 2.7.7.69). Catalysed by GDP-L-galactose phosphorylase: 103490128.
(6) beta-L-Galactose 1-phosphate => L-Galactose. beta-L-Galactose 1-phosphate + H2O <=> L-Galactose + Orthophosphate (R07674, EC 3.1.3.93). Catalysed by inositol-phosphate phosphatase / L-galactose 1-phosphate phosphatase: 103501724, 103484661; inositol-phosphate phosphatase / L-galactose 1-phosphate phosphatase / histidinol-phosphatase: 103499699.
(7) L-Galactose => L-Galactono-1,4-lactone. L-Galactose + NAD+ <=> L-Galactono-1,4-lactone + NADH + H+ (R07675, EC 1.1.1.316). Catalysed by L-galactose dehydrogenase: 103495364.
(8) L-Galactono-1,4-lactone => Ascorbate. L-Galactono-1,4-lactone + 2 Ferricytochrome c <=> Ascorbate + 2 Ferrocytochrome c + 2 H+ (R00640, EC 1.3.2.3). Catalysed by L-galactono-1,4-lactone dehydrogenase: 103497260.

## Reaction sequence 2
(1) myo-Inositol => D-Glucuronate. myo-Inositol + Oxygen <=> D-Glucuronate + H2O (R01184, EC 1.13.99.1). Catalysed by inositol oxygenase: 103498333, 103489984, 103492281.
(2) D-Glucuronate <=> D-Glucuronate 1-phosphate. ATP + D-Glucuronate <=> ADP + D-Glucuronate 1-phosphate (R01476, EC 2.7.1.43). Catalysed by glucuronokinase: 103498117.
(3) D-Glucuronate 1-phosphate => UDP-glucuronate. UTP + D-Glucuronate 1-phosphate <=> Diphosphate + UDP-glucuronate (R01381, EC 2.7.7.64). Catalysed by UDP-sugar pyrophosphorylase: 103485690.

## Reaction sequence 3
(1) UDP-glucose => UDP-glucuronate. UDP-glucose + H2O + 2 NAD+ <=> UDP-glucuronate + 2 NADH + 2 H+ (R00286, EC 1.1.1.22). Catalysed by UDPglucose 6-dehydrogenase: 103488477, 103492904, 103494030.
(2) UDP-glucuronate <=> UDP-D-galacturonate (R01385, EC 5.1.3.6). Catalysed by UDP-glucuronate 4-epimerase: 103503248, 103483360, 103483998, 103487319, 103496951, 103490928.

## Further reactions
* D-Glucuronate <=> L-Gulonate. L-Gulonate + NADP+ <=> D-Glucuronate + NADPH + H+ (R01481, EC 1.1.1.2). Catalysed by alcohol dehydrogenase (NADP+): 103490503, 103490519, 103490497, 103486249, 103490511.
* L-Gulono-1,4-lactone => L-xylo-Hexulonolactone. L-Gulono-1,4-lactone + Oxygen <=> L-xylo-Hexulonolactone + Hydrogen peroxide (R03184, EC 1.1.3.8). Catalysed by L-gulonolactone oxidase: 103483108.
* D-Glucuronolactone <=> D-Glucarate. D-Glucuronolactone + NAD+ + 2 H2O <=> D-Glucarate + NADH + H+ (R02957, EC 1.2.1.3). Catalysed by aldehyde dehydrogenase (NAD+): 103496058, 103493917, 103487598, 103491518, 103494364, 103487599; aldehyde dehydrogenase family 7 member A1: 103500684.
* 2,5-Dioxopentanoate <=> 2-Oxoglutarate. 2,5-Dioxopentanoate + NADP+ + H2O <=> 2-Oxoglutarate + NADPH + H+ (R00264, EC 1.2.1.3). Catalysed by aldehyde dehydrogenase (NAD+): 103496058, 103493917, 103487598, 103491518, 103494364, 103487599.
* Ascorbate => Dehydroascorbate. Oxygen + 2 Ascorbate <=> 2 Dehydroascorbate + 2 H2O (R00068, EC 1.10.3.3). Catalysed by L-ascorbate oxidase: 2C07 (103492478), 103492477, 103492479, 103491644, 103491682, 103504343, 103483330, 127149468.
* Dehydroascorbate <=> Ascorbate. Dehydroascorbate + 2 Glutathione <=> Glutathione disulfide + Ascorbate (R01108, EC 1.8.5.1). Catalysed by glutathione dehydrogenase/transferase: 103496793, 103500187.
* Monodehydroascorbate => Ascorbate. NAD+ + 2 Ascorbate <=> NADH + 2 Monodehydroascorbate + H+ (R00095, EC 1.6.5.4). Catalysed by monodehydroascorbate reductase (NADH): 103500882, 103482782, 103486590, 103493361, 103498081.
* Ascorbate => Dehydroascorbate. Ascorbate + 2 Ferricytochrome c <=> Dehydroascorbate + 2 Ferrocytochrome c + 2 H+ (R07679, EC 1.3.2.3). Catalysed by L-galactono-1,4-lactone dehydrogenase: 103497260.
* Ascorbate => Monodehydroascorbate. 2 Ascorbate + Hydrogen peroxide <=> 2 Monodehydroascorbate + 2 H2O (R09540, EC 1.11.1.11). Catalysed by L-ascorbate peroxidase: 103501901, 103497220, 103504072, 103490293, 103488313, 103485146.
* GDP-mannose <=> GDP-L-gulose (R07672, EC 5.1.3.18). Catalysed by GDP-D-mannose 3', 5'-epimerase: 103495988.
* GDP-L-gulose <=> GDP-L-galactose (R07673, EC 5.1.3.-). Catalysed by GDP-D-mannose 3', 5'-epimerase: 103495988.
* L-Galactonate <=> D-Galacturonate. L-Galactonate + NADP+ <=> D-Galacturonate + NADPH + H+ (R07676, EC 1.1.1.365). Catalysed by D-galacturonate reductase: 103485931, 103504508, 127151316.

The pathway described above: Ascorbate and aldarate metabolism - Cucumis melo (muskmelon)
KEGG pathway cmo00053
Class: Metabolism > Carbohydrate metabolism

## Modules complete in this genome
* Ascorbate biosynthesis, plants, fructose-6P => ascorbate (M00114)
* UDP-GlcA/GalA biosynthesis, UDP-Glc => UDP-GlcA => UDP-GalA (M00999)
* UDP-GlcA biosynthesis, myo-inositol => GlcA => UDP-GlcA (M00994)
